A KEGG organism pathway
Organism: Henckelia pumila (Eukaryotes > Plants > Eudicots > African violet family)
The steps and any description are KEGG's general ones. This genome's genes are matched to them by orthology.
Only part of this genome's gene assignments is listed here.

Genes:
140892287: enolase [K01689; EC 4.2.1.11]
140863076: F-actin-capping protein subunit alpha [K10364]
140882685: F-actin-capping protein subunit beta [K10365]

This pathway is Cytoskeleton in muscle cells - Henckelia pumila.
KEGG pathway hpum04820
Class: Cellular Processes > Cell motility
